Novobiocin biosynthesis - Trichodesmium erythraeum
KEGG pathway ter00401
Organism: Trichodesmium erythraeum (Prokaryotes > Bacteria > Cyanobacteriota > Trichodesmium)
Derived from the reference map by orthology, which does not show that the pathway is active here.
Class: Metabolism > Biosynthesis of other secondary metabolites

Reactions:
L-Tyrosine <=> 3-(4-Hydroxyphenyl)pyruvate. L-Tyrosine + 2-Oxoglutarate <=> 3-(4-Hydroxyphenyl)pyruvate + L-Glutamate (R00734, EC 2.6.1.1, 2.6.1.9). Catalysed by aspartate aminotransferase: Tery_0293; histidinol-phosphate aminotransferase: Tery_4690; aspartate aminotransferase: Tery_3525.
